Organism: Crocuta crocuta. Proteins placed by automatic annotation (unreviewed entries).

Member: aldose 1-epimerase (EC 5.1.3.3). Genes: Galm (FOF47_R12506, A0A6G1AXZ5)
  alpha-D-glucose = beta-D-glucose [RHEA:10264]
  alpha-D-galactose = beta-D-galactose [RHEA:28675]
Member: UDP-glucose--hexose-1-phosphate uridylyltransferase (EC 2.7.7.12). Genes: Galt (FOF47_R00257, A0A6G1B110)
  alpha-D-galactose 1-phosphate + UDP-alpha-D-glucose = alpha-D-glucose 1-phosphate + UDP-alpha-D-galactose [RHEA:13989]
Member: UDP-glucose 4-epimerase (EC 5.1.3.2); UDP-N-acetylglucosamine 4-epimerase (EC 5.1.3.7). Genes: Gale (FOF47_R16231, A0A6G1AJJ7)
  UDP-alpha-D-glucose = UDP-alpha-D-galactose [RHEA:22168]
  UDP-N-acetyl-alpha-D-glucosamine = UDP-N-acetyl-alpha-D-galactosamine [RHEA:20517]

Pathway: galactose metabolism (carbohydrate metabolism) in Crocuta crocuta.
